Mismatch repair - Leisingera methylohalidivorans
KEGG pathway lmd03430
Organism: Leisingera methylohalidivorans (Prokaryotes > Bacteria > Alphaproteobacteria > Leisingera)
Derived from the reference map by orthology, which does not show that the pathway is active here.
Only part of this genome's gene assignments is listed here.
Class: Genetic Information Processing > Replication and repair

Genes:
METH_10160: NAD-dependent DNA ligase LigA [K01972; EC 6.5.1.2]
METH_04025: DNA polymerase III subunit alpha [K02337; EC 2.7.7.7]
METH_19100: DNA polymerase III subunit beta [K02338; EC 2.7.7.7]
METH_10680: DNA polymerase III subunit chi [K02339; EC 2.7.7.7]
METH_19260: DNA polymerase III subunit delta [K02340; EC 2.7.7.7]
METH_13350: DNA polymerase III subunit delta' [K02341; EC 2.7.7.7]
METH_07680: 3'-5' exonuclease [K02342; EC 2.7.7.7]
METH_08735: transcriptional regulator [K02342; EC 2.7.7.7]
METH_20145: DNA polymerase III subunit epsilon [K02342; EC 2.7.7.7]
METH_02575: DNA polymerase III subunit gamma/tau [K02343; EC 2.7.7.7]
METH_05635: exodeoxyribonuclease VII large subunit [K03601; EC 3.1.11.6]
METH_20495: exodeoxyribonuclease VII small subunit [K03602; EC 3.1.11.6]
METH_12585: ATPase AAA [K03657; EC 5.6.2.4]
METH_13210: recombination protein RecJ [K07462; EC 3.1.-.-]
